Organism: Aspergillus pseudotamarii. Proteins placed by automatic annotation (unreviewed entries).

Sub-pathway: acetoacetyl-CoA from succinyl-CoA
Step 1 of 1: 3-oxoacid CoA-transferase (EC 2.8.3.5). Genes: BDV38DRAFT_256169 (A0A5N6SK25), BDV38DRAFT_108296 (A0A5N6SS83), BDV38DRAFT_280367 (A0A5N6T268)
  a 3-oxo acid + succinyl-CoA = a 3-oxoacyl-CoA + succinate [RHEA:24564]

Pathway: succinyl-CoA degradation (ketone metabolism) in Aspergillus pseudotamarii.
